One subsystem of EMBL GEMs Kibdelosporangium phytohabitans KLBMP1111, a genome-scale metabolic model of Kibdelosporangium phytohabitans KLBMP1111: 15 reactions and 7 genes.
The model file names no subsystems; reactions are grouped by the subsystem or pathway that their identifiers have in BiGG, VMH, KEGG or MetaCyc, so a group may be only a fragment of its pathway.

- H2O + NAD+ + Propanal → 2 H+ + NADH + Propionate (n-C3:0) in the cytosol. Aldehyde dehydrogenase  propanal  NAD, encoded by WP_054292685.1.
- H2O + NAD+ + Aminoacetaldehyde → Glycine + H+ + NADH in the cytosol. Aldehyde dehydrogenase  aminoacetaldehyde  NAD, encoded by WP_054292685.1.
- H2O + NAD+ + Hexanal → 2 H+ + Hexanoate (n-C6:0) + NADH in the cytosol. Aldehyde dehydrogenase  hexanal  NAD (EC 1.2.1.3, 1.2.1.36, 1.2.1.48), encoded by WP_054292685.1.
- L-Arabinose + H+ + NADPH ⇌ NADP+ + L Arabinitol in the cytosol. Arabinose reductase (EC 1.1.1.2, 1.1.1.21), encoded by WP_054291077.1.
- H2O + Cellobiose → 2 D-Glucose in the extracellular space. Beta glucosidase  cellobiose (EC 3.2.1.21, 3.2.1.74), encoded by WP_083471540.1.
- H2O + Alpha Methyl D glucoside → D-Glucose + Methanol in the extracellular space. Beta glucosidase  methyl alpha D glucoside (EC 3.2.1.21), encoded by WP_083471540.1.
- H2O + Beta Methylglucoside → D-Glucose + Methanol in the extracellular space. Beta glucosidase (EC 3.2.1.21), encoded by WP_083471540.1.
- H2O + Formamide → Formate + Ammonium in the cytosol. FORAMD (EC 3.5.1.49), encoded by WP_054289073.1.
- 2 Glyoxylate + H+ → CO2 + 2 Hydroxy 3 oxopropanoate in the cytosol. Glyoxalate carboligase (EC 4.1.1.47), encoded by WP_054293245.1.
- (R)-Glycerate + NAD+ ⇌ H+ + NADH + 2 Hydroxy 3 oxopropanoate in the cytosol. 2 hydroxy 3 oxopropionate reductase  NAD (EC 1.1.1, 1.1.1.60), no gene assigned.
- ATP + D Gluconate → 6-Phospho-D-gluconate + ADP + H+ in the cytosol. Gluconokinase (EC 2.7.1.12), no gene assigned.
- 2-Methylcitrate ⇌ Methylisocitrate in the cytosol. Methyl cis aconitase, no gene assigned.
- Beta D glucose 6 phosphate ⇌ Beta D Glucose 1 phosphate in the cytosol. B phosphoglucomutase (EC 5.4.2.6), no gene assigned.
- H2O + Salicin 6-phosphate → D-Glucose 6-phosphate + 2 Hydroxymethyl phenol in the cytosol. Salicin 6 phosphate glucohydrolase (EC 3.2.1.86), encoded by WP_054290839.1 or WP_083471540.1.
- H+ + L-tartrate → CO2 + (R)-Glycerate in the cytosol. Tartrate decarboxylase (EC 4.1.1.73), encoded by WP_054293138.1.

Genes: WP_054292685.1, WP_054291077.1, WP_083471540.1, WP_054289073.1, WP_054293245.1, WP_054290839.1, WP_054293138.1

Subsystem: Carbohydrates and related molecules